Organism: Mucilaginibacter rubeus. Proteins placed by automatic annotation (unreviewed entries).

Member: phosphatidylglycerol--prolipoprotein diacylglyceryl transferase (EC 2.5.1.145). Genes: lgt (DEO27_027900, A0A364WWZ5)
  L-cysteinyl-[prolipoprotein] + a 1,2-diacyl-sn-glycero-3-phospho-(1'-sn-glycerol) = an S-1,2-diacyl-sn-glyceryl-L-cysteinyl-[prolipoprotein] + sn-glycerol 1-phosphate + H(+) [RHEA:56712]

Pathway: lipoprotein biosynthesis (diacylglyceryl transfer) (protein modification) in Mucilaginibacter rubeus.
